Inositol phosphate metabolism in Tsukamurella conjunctivitidis
Subsystem of 2592068.3 (emmamglass/ProbioticsAndWomensHealth), a genome-scale metabolic model of Tsukamurella conjunctivitidis. It holds 7 reactions and 12 genes.
The model file names no subsystems; reactions are grouped by the subsystem or pathway that their identifiers have in BiGG, VMH, KEGG or MetaCyc, so a group may be only a fragment of its pathway.
Gene identifiers with a prefix, such as tsm:ASU32_15960, appear to be sequence matches in KEGG and can belong to other species.

1. 2,4,6/3,5-Pentahydroxycyclohexanone hydro-lyase (rxn02007_c), EC 4.2.1.44
   2-Inosose → DKDI + H2O  (cytosol)
   Genes: tsm:ASU32_15960 or fbt:D770_02260 or clap:NCTC11466_00563

2. 3D-(3,5/4)-Trihydroxycyclohexane-1,2-Dione Acylhydrolase (Decyclizing) (rxn12147_c), EC 3.7.1.-, 3.7.1.22
   5-Deoxy glucuronic acid + H+ → H2O + DKDI  (cytosol)
   Genes: tsm:ASU32_15965

3. 1D-myo-Inositol 1-phosphate phosphohydrolase (rxn30897_c), EC 3.1.3.25
   Inositol 1-phosphate + H2O → L-Inositol + Phosphate  (cytosol)
   Genes: tsm:ASU32_10095 or tsm:ASU32_11080

4. 1D-myo-Inositol 4-phosphate phosphohydrolase (rxn28169_c), EC 3.1.3.25
   Inositol 4-phosphate + H2O → Phosphate + L-Inositol  (cytosol)
   Genes: tsm:ASU32_10095 or tsm:ASU32_11080

5. D-Chiro-Inositol:Nad+ Oxidoreductase (rxn16798_c), EC 1.1.1.18, 1.1.1.369
   (+)-chiro-inositol + NAD ⇌ (2R,3R,4S,5S,6R)-2,3,4,5,6-pentahydroxycyclohexanone + NADH + H+  (cytosol)
   Genes: tsm:ASU32_15955 or leif:HF024_07880 or tsm:ASU32_16020 or actc:CHIBA101_0872

6. ATP:5-dehydro-2-deoxy-D-gluconate 6-phosphotransferase (rxn03023_c), EC 2.7.1.92
   5-Dehydro-2-deoxy-D-gluconate + ATP ⇌ DKHP + ADP + H+  (cytosol)
   Genes: tsm:ASU32_15985

7. 5-Deoxy-Glucuranate Isomerase (rxn12146_c), EC 5.3.1.-
   5-Deoxy glucuronic acid ⇌ DKH  (cytosol)
   Genes: tsm:ASU32_15970

Genes: tsm:ASU32_15960, fbt:D770_02260, clap:NCTC11466_00563, tsm:ASU32_15965, tsm:ASU32_10095, tsm:ASU32_11080, tsm:ASU32_15955, leif:HF024_07880, tsm:ASU32_16020, actc:CHIBA101_0872, tsm:ASU32_15985, tsm:ASU32_15970